Organism: Flagellimonas allohymeniacidonis. Proteins placed by automatic annotation (unreviewed entries).

Member: thymidylate synthase (EC 2.1.1.45). Genes: thyA (EW142_09600, A0A4Q8QBB6)
  dUMP + (6R)-5,10-methylene-5,6,7,8-tetrahydrofolate = 7,8-dihydrofolate + dTMP [RHEA:12104]

Pathway: dTTP biosynthesis (pyrimidine metabolism) in Flagellimonas allohymeniacidonis.
